L-histidine degradation into L-glutamate in Pedobacter lusitanus

Class: Amino-acid degradation. Proteins placed by automatic annotation (unreviewed entries).

Sub-pathway: N-formimidoyl-L-glutamate from L-histidine
Step 1 of 3: histidine ammonia-lyase (EC 4.3.1.3). Genes: TH53_15700 (A0A0D0F420)
  L-histidine = trans-urocanate + NH4(+) [RHEA:21232]
Step 2 of 3: urocanate hydratase (EC 4.2.1.49). Genes: hutU (TH53_15705, A0A0D0FV12)
  4-imidazolone-5-propanoate = trans-urocanate + H2O [RHEA:13101]

Sub-pathway: L-glutamate from N-formimidoyl-L-glutamate (hydrolase route)
Step 1 of 1: formimidoylglutamase (EC 3.5.3.8). Genes: hutG (TH53_15715, A0A0D0GP88)
  N-formimidoyl-L-glutamate + H2O = formamide + L-glutamate [RHEA:22492]
